Organism: Pseudorhodoplanes sinuspersici. Proteins placed by automatic annotation (unreviewed entries).

Sub-pathway: spermidine from putrescine
Step 1 of 1: spermidine synthase (EC 2.5.1.16). Genes: speE (CAK95_25635, A0A1W6ZXL6)
  S-adenosyl 3-(methylsulfanyl)propylamine + putrescine = S-methyl-5'-thioadenosine + spermidine + H(+) [RHEA:12721]

Pathway: spermidine biosynthesis (amine and polyamine biosynthesis) in Pseudorhodoplanes sinuspersici.
